Glycolysis in Streptosporangium album

Class: Carbohydrate degradation. Proteins placed by automatic annotation (unreviewed entries).

Sub-pathway: D-glyceraldehyde 3-phosphate and glycerone phosphate from D-glucose
Step 2 of 4: glucose-6-phosphate isomerase (EC 5.3.1.9). Genes: pgi (FHR32_006613, A0A7W7S1Y6), pgi (FHR32_007589, A0A7W7S3E4)
  alpha-D-glucose 6-phosphate = beta-D-fructose 6-phosphate [RHEA:11816]
Step 3 of 4: diphosphate--fructose-6-phosphate 1-phosphotransferase (EC 2.7.1.90). Genes: pfp (FHR32_005715, A0A7W7WC03)
  beta-D-fructose 6-phosphate + diphosphate = beta-D-fructose 1,6-bisphosphate + phosphate + H(+) [RHEA:13613]
Step 4 of 4: fructose-bisphosphate aldolase (EC 4.1.2.13). Genes: FHR32_003095 (A0A7W7WA54)
  beta-D-fructose 1,6-bisphosphate = D-glyceraldehyde 3-phosphate + dihydroxyacetone phosphate [RHEA:14729]

Sub-pathway: D-glyceraldehyde 3-phosphate from glycerone phosphate
Step 1 of 1: triose-phosphate isomerase (EC 5.3.1.1). Genes: tpiA (FHR32_006657, A0A7W7WCN6)
  D-glyceraldehyde 3-phosphate = dihydroxyacetone phosphate [RHEA:18585]

Sub-pathway: pyruvate from D-glyceraldehyde 3-phosphate
Step 2 of 5: phosphoglycerate kinase (EC 2.7.2.3). Genes: pgk (FHR32_006658, A0A7W7S217)
  (2R)-3-phosphoglycerate + ATP = (2R)-3-phospho-glyceroyl phosphate + ADP [RHEA:14801]
Step 3 of 5: phosphoglycerate mutase (2,3-diphosphoglycerate-dependent) (EC 5.4.2.11); phosphoglycerate mutase (2,3-diphosphoglycerate-independent) (EC 5.4.2.12). Genes: gpmA (FHR32_003663, A0A7W7W9X3)
  (2R)-2-phosphoglycerate = (2R)-3-phosphoglycerate [RHEA:15901]
Step 4 of 5: phosphopyruvate hydratase (EC 4.2.1.11). Genes: eno (FHR32_001915, A0A7W7RSX6)
  (2R)-2-phosphoglycerate = phosphoenolpyruvate + H2O [RHEA:10164]
Step 5 of 5: pyruvate kinase (EC 2.7.1.40). Genes: FHR32_005909 (A0A7W7WBG7)
  pyruvate + ATP = phosphoenolpyruvate + ADP + H(+) [RHEA:18157]
